Organism: Salmo trutta. Proteins placed by automatic annotation (unreviewed entries).

Sub-pathway: nicotinamide D-ribonucleotide from 5-phospho-alpha-D-ribose 1-diphosphate and nicotinamide
Step 1 of 1: nicotinamide phosphoribosyltransferase (EC 2.4.2.12). Genes: NAMPT (A0A674APD3), nampt2 (A0A674EF47)
  beta-nicotinamide D-ribonucleotide + diphosphate = 5-phospho-alpha-D-ribose 1-diphosphate + nicotinamide + H(+) [RHEA:16149]

Sub-pathway: nicotinate D-ribonucleotide from nicotinate
Step 1 of 1: nicotinate phosphoribosyltransferase (EC 6.3.4.21). Genes: NAPRT (A0A674B9S4)
  5-phospho-alpha-D-ribose 1-diphosphate + nicotinate + ATP + H2O = nicotinate beta-D-ribonucleotide + ADP + phosphate + diphosphate [RHEA:36163]

Sub-pathway: quinolinate from L-kynurenine
Step 1 of 3: kynurenine 3-monooxygenase (EC 1.14.13.9). Genes: KMO (A0A673X4K6)
  L-kynurenine + NADPH + O2 + H(+) = 3-hydroxy-L-kynurenine + NADP(+) + H2O [RHEA:20545]
Step 2 of 3: kynureninase (EC 3.7.1.3). Genes: KYNU (A0A673ZNI0)
  L-kynurenine + H2O = anthranilate + L-alanine + H(+) [RHEA:16813]
  3-hydroxy-L-kynurenine + H2O = 3-hydroxyanthranilate + L-alanine + H(+) [RHEA:25143]
Step 2 of 3: kynureninase (EC 3.7.1.3). Genes: KYNU (A0A673ZLY2)
  3-hydroxy-L-kynurenine + H2O = 3-hydroxyanthranilate + L-alanine + H(+) [RHEA:25143]
  L-kynurenine + H2O = anthranilate + L-alanine + H(+) [RHEA:16813]
Step 3 of 3: 3-hydroxyanthranilate 3,4-dioxygenase (EC 1.13.11.6). Genes: HAAO (A0A673Y2Y1)
  3-hydroxyanthranilate + O2 = (2Z,4Z)-2-amino-3-carboxymuconate 6-semialdehyde [RHEA:17953]

Sub-pathway: nicotinate D-ribonucleotide from quinolinate
Step 1 of 1: nicotinate-nucleotide diphosphorylase (carboxylating) (EC 2.4.2.19). Genes: QPRT (A0A673ZM99)
  nicotinate beta-D-ribonucleotide + CO2 + diphosphate = quinolinate + 5-phospho-alpha-D-ribose 1-diphosphate + 2 H(+) [RHEA:12733]

Sub-pathway: deamido-NAD(+) from nicotinate D-ribonucleotide
Step 1 of 1: nicotinate-nucleotide adenylyltransferase (EC 2.7.7.18); nicotinamide-nucleotide adenylyltransferase (EC 2.7.7.1). Genes: NMNAT2 (A0A673ZGY8), NMNAT1 (A0A674CK88), NMNAT3 (A0A674E1C2)
  nicotinate beta-D-ribonucleotide + ATP + H(+) = deamido-NAD(+) + diphosphate [RHEA:22860]
  beta-nicotinamide D-ribonucleotide + ATP + H(+) = diphosphate + NAD(+) [RHEA:21360]

Sub-pathway: NAD(+) from deamido-NAD(+) (L-Gln route)
Step 1 of 1: NAD(+) synthase (glutamine-hydrolyzing) (EC 6.3.5.1). Genes: NADSYN1 (A0A673VXZ4)
  deamido-NAD(+) + L-glutamine + ATP + H2O = L-glutamate + AMP + diphosphate + NAD(+) + H(+) [RHEA:24384]

Not placed at a step:
Other members. Genes: ENSSTUG00000006278.1 (A0A673WNB6)

Pathway: NAD(+) biosynthesis (cofactor biosynthesis) in Salmo trutta.
